Lysine degradation - Exiguobacterium profundum
KEGG pathway epf00310
Organism: Exiguobacterium profundum (Prokaryotes > Bacteria > Bacilli > Exiguobacterium)
Genes are placed on KEGG's reference pathway by orthology. The organism may not use every step.
Class: Metabolism > Amino acid metabolism

[Reactions]
- 5-Oxopentanoate <=> Glutarate. 5-Oxopentanoate + NAD+ + H2O <=> Glutarate + NADH + H+ (R02401, EC 1.2.1.20). Catalysed by succinate-semialdehyde dehydrogenase / glutarate-semialdehyde dehydrogenase: OE059_01525.
- [Dihydrolipoyllysine-residue succinyltransferase] S-glutaryldihydrolipoyllysine => Glutaryl-CoA. Glutaryl-CoA + Enzyme N6-(dihydrolipoyl)lysine <=> CoA + [Dihydrolipoyllysine-residue succinyltransferase] S-glutaryldihydrolipoyllysine (R02571, EC 2.3.1.61). Catalysed by 2-oxoglutarate dehydrogenase E2 component (dihydrolipoamide succinyltransferase): odhB (OE059_10880).
- Enzyme N6-(dihydrolipoyl)lysine => Enzyme N6-(lipoyl)lysine. Enzyme N6-(dihydrolipoyl)lysine + NAD+ <=> Enzyme N6-(lipoyl)lysine + NADH + H+ (R07618, EC 1.8.1.4). Catalysed by dihydrolipoyl dehydrogenase: lpdA (OE059_06330), lpdA (OE059_09695).
- 4-Trimethylammoniobutanal => 4-Trimethylammoniobutanoate. 4-Trimethylammoniobutanal + NAD+ + H2O <=> 4-Trimethylammoniobutanoate + NADH + H+ (R03283, EC 1.2.1.3). Catalysed by aldehyde dehydrogenase (NAD+): OE059_12015.
